EMBL GEMs Saccharicrinis fermentans DSM 9555 JCM 21142: Anaplerotic Reactions
Organism: Saccharicrinis fermentans DSM 9555 JCM 21142
4 reactions and 5 genes.
The model file names no subsystems; reactions are grouped by the subsystem or pathway that their identifiers have in BiGG, VMH, KEGG or MetaCyc, so a group may be only a fragment of its pathway.

1. Malic enzyme (NADP) (ME2), EC 1.1.1.40
   L-Malate + NADP+ -> CO2 + NADPH + Pyruvate  (cytosol)
   Genes: WP_027473359.1

2. Inorganic diphosphatase (PPA), EC 3.6.1.1
   H2O + Diphosphate -> H+ + 2 Phosphate  (cytosol)
   Genes: WP_027471119.1 or WP_027471913.1 or WP_027472524.1

3. Inorganic triphosphatase (PPA2), EC 3.6.1.25
   H2O + Inorganic triphosphate -> H+ + Phosphate + Diphosphate  (cytosol)
   Genes: WP_027471913.1 or WP_027472524.1

4. Phosphoenolpyruvate carboxylase (PPC), EC 4.1.1.31
   CO2 + H2O + Phosphoenolpyruvate -> H+ + Oxaloacetate + Phosphate  (cytosol)
   Genes: WP_027473487.1

Genes: WP_027473359.1, WP_027471119.1, WP_027471913.1, WP_027472524.1, WP_027473487.1